LPS lipid A biosynthesis in Pseudomonas helleri

Class: Bacterial outer membrane biogenesis. Proteins placed by automatic annotation (unreviewed entries).

Member: UDP-N-acetylglucosamine diphosphorylase (EC 2.7.7.23); glucosamine-1-phosphate N-acetyltransferase (EC 2.3.1.157). Genes: glmU (GHO30_14760, A0A7X1Y9H1)
  N-acetyl-alpha-D-glucosamine 1-phosphate + UTP + H(+) = UDP-N-acetyl-alpha-D-glucosamine + diphosphate [RHEA:13509]
  alpha-D-glucosamine 1-phosphate + acetyl-CoA = N-acetyl-alpha-D-glucosamine 1-phosphate + CoA + H(+) [RHEA:13725]
Member: UDP-3-O-(3-hydroxymyristoyl)glucosamine N-acyltransferase (EC 2.3.1.191). Genes: lpxD (GHO30_18835, A0A0J6ME29)
  a UDP-3-O-[(3R)-3-hydroxyacyl]-alpha-D-glucosamine + a (3R)-hydroxyacyl-[ACP] = a UDP-2-N,3-O-bis[(3R)-3-hydroxyacyl]-alpha-D-glucosamine + holo-[ACP] + H(+) [RHEA:53836]
Member: lipid-A-disaccharide synthase (EC 2.4.1.182). Genes: lpxB (GHO30_18850, A0A6A7Z7D1)
  a lipid X + a UDP-2-N,3-O-bis[(3R)-3-hydroxyacyl]-alpha-D-glucosamine = a lipid A disaccharide + UDP + H(+) [RHEA:67828]
